Organism: Verrucosispora sioxanthis. Proteins placed by automatic annotation (unreviewed entries).

Sub-pathway: (S)-malate from fumarate
Step 1 of 1: fumarate hydratase (EC 4.2.1.2). Genes: fumC (ENC19_19615, A0A6M1L8U7)
  (S)-malate = fumarate + H2O [RHEA:12460]

Sub-pathway: isocitrate from oxaloacetate
Step 1 of 2: citrate synthase (unknown stereospecificity) (EC 2.3.3.16); citrate (Si)-synthase (EC 2.3.3.1). Genes: ENC19_12320 (A0A6M1L5Z0)
  oxaloacetate + acetyl-CoA + H2O = citrate + CoA + H(+) [RHEA:16845]
Step 2 of 2: aconitate hydratase (EC 4.2.1.3). Genes: ENC19_17830 (A0A6M1L838)
  citrate = D-threo-isocitrate [RHEA:10336]

Sub-pathway: succinyl-CoA from 2-oxoglutarate (dehydrogenase route)
Step 1 of 1: dihydrolipoyllysine-residue succinyltransferase (EC 2.3.1.61); oxoglutarate dehydrogenase (succinyl-transferring) (EC 1.2.4.2). Genes: ENC19_14445 (A0A6M1L529)
  N(6)-[(R)-dihydrolipoyl]-L-lysyl-[protein] + succinyl-CoA = N(6)-[(R)-S(8)-succinyldihydrolipoyl]-L-lysyl-[protein] + CoA [RHEA:15213]
  N(6)-[(R)-lipoyl]-L-lysyl-[protein] + 2-oxoglutarate + H(+) = N(6)-[(R)-S(8)-succinyldihydrolipoyl]-L-lysyl-[protein] + CO2 [RHEA:12188]

Sub-pathway: succinate from succinyl-CoA (ligase route)
Step 1 of 1: succinate--CoA ligase (ADP-forming) (EC 6.2.1.5); succinate--CoA ligase (GDP-forming) (EC 6.2.1.4). Genes: sucC (ENC19_15115, A0A6M1L0Z6), sucD (ENC19_15110, A0A6M1L456)
  succinate + ATP + CoA = succinyl-CoA + ADP + phosphate [RHEA:17661]
  GTP + succinate + CoA = succinyl-CoA + GDP + phosphate [RHEA:22120]

Not placed at a step:
Other members. Genes: ENC19_07585 (A0A6M1L273)

Pathway: tricarboxylic acid cycle (carbohydrate metabolism) in Verrucosispora sioxanthis.
